Organism: Caldanaerobius fijiensis DSM 17918. Proteins placed by automatic annotation (unreviewed entries).

Member: pyridoxal 5'-phosphate synthase (glutamine hydrolyzing) (EC 4.3.3.6). Genes: pdxS (SAMN02746089_01745, A0A1M5AYQ3)
  aldehydo-D-ribose 5-phosphate + D-glyceraldehyde 3-phosphate + L-glutamine = pyridoxal 5'-phosphate + L-glutamate + phosphate + 3 H2O + H(+) [RHEA:31507]
Member: pyridoxal 5'-phosphate synthase (glutamine hydrolyzing) (EC 4.3.3.6); glutaminase (EC 3.5.1.2). Genes: pdxT (SAMN02746089_01746, A0A1M5AYV0)
  aldehydo-D-ribose 5-phosphate + D-glyceraldehyde 3-phosphate + L-glutamine = pyridoxal 5'-phosphate + L-glutamate + phosphate + 3 H2O + H(+) [RHEA:31507]
  L-glutamine + H2O = L-glutamate + NH4(+) [RHEA:15889]

Pathway: pyridoxal 5'-phosphate biosynthesis (cofactor biosynthesis) in Caldanaerobius fijiensis DSM 17918.
